One subsystem of Gut microbiome atlas model msp_0444, a genome-scale metabolic model of unclassified Ruminococcaceae (metagenomic species pangenome msp_0444): 9 reactions.
The model file names no subsystems; reactions are grouped by the subsystem or pathway that their identifiers have in BiGG, VMH, KEGG or MetaCyc, so a group may be only a fragment of its pathway.

1. Malonyl-CoA:pyruvate carboxyltransferase, EC 2.1.3.1
   Pyruvate + Malonyl-CoA ⇌ Acetyl-CoA + Oxaloacetate  (cytosol)

2. Propinol adenylate:CoA ligase (AMP-forming), EC 6.2.1.1, 6.2.1.17
   CoA + Propionyladenylate → AMP + Propionyl-CoA  (cytosol)

3. acetyl-CoA:phosphate acetyltransferase, EC 2.3.1.8
   Phosphate + H+ + Propionyl-CoA ⇌ CoA + Propionyl phosphate  (cytosol)

4. ATP:acetate phosphotransferase, EC 2.7.2.1, 2.7.2.15
   ADP + Propionyl phosphate → ATP + H+ + Propionate  (cytosol)

5. Glycerone-phosphate phospho-lyase, EC 4.2.3.3
   Glycerone-phosphate → Phosphate + H+ + 2-Oxopropanal  (cytosol)

6. Propanoate:CoA ligase (AMP-forming), EC 6.2.1.1, 6.2.1.17
   PPi + Propionyladenylate → ATP + H+ + Propionate  (cytosol)

7. Propane-1,2-diol:NAD+ oxidoreductase, EC 1.1.1.77
   NADH + H+ + L-Lactaldehyde → NAD + 1,2-Propanediol  (cytosol)

8. Propane-1,3-diol:NAD+ 1-oxidoreductase, EC 1.1.1.202
   NADH + H+ + Propanal → NAD + Optal  (cytosol)

9. Acetyl-CoA:formate C-acetyltransferase, EC 2.3.1.54
   CoA + 2-Oxobutyrate → Formate + Propionyl-CoA  (cytosol)

Subsystem: Propanoate metabolism